EMBL GEMs Salinimonas chungwhensis DSM 16280: Transport, Inner Membrane
Organism: Salinimonas chungwhensis DSM 16280
121 reactions and 32 genes.
The model file names no subsystems; reactions are grouped by the subsystem or pathway that their identifiers have in BiGG, VMH, KEGG or MetaCyc, so a group may be only a fragment of its pathway.

reaction | equation | compartment | EC | gene rule | PMID
2-Acyl-sn-glycero-3-phosphatidate (n-C12:0) transporter via facilitated diffusion (periplasm) | 2-dodecanoyl-sn-glycerol 3-phosphate [periplasm] => 2-dodecanoyl-sn-glycerol 3-phosphate [cytosol] | several | - | - | -
2-Acyl-sn-glycero-3-phosphatidate (n-C14:0) transporter via facilitated diffusion (periplasm) | 2-tetradecanoyl-sn-glycerol 3-phosphate [periplasm] => 2-tetradecanoyl-sn-glycerol 3-phosphate [cytosol] | several | - | - | -
2-Acyl-sn-glycero-3-phosphatidate (n-C14:1) transporter via facilitated diffusion (periplasm) | 2-tetradec-7-enoyl-sn-glycerol 3-phosphate [periplasm] => 2-tetradec-7-enoyl-sn-glycerol 3-phosphate [cytosol] | several | - | - | -
2-Acyl-sn-glycero-3-phosphatidate (n-C16:0) transporter via facilitated diffusion (periplasm) | 2-hexadecanoyl-sn-glycerol 3-phosphate [periplasm] => 2-hexadecanoyl-sn-glycerol 3-phosphate [cytosol] | several | - | - | -
2-Acyl-sn-glycero-3-phosphatidate (n-C16:1) transporter via facilitated diffusion (periplasm) | 2-hexadec-9-enoyl-sn-glycerol 3-phosphate [periplasm] => 2-hexadec-9-enoyl-sn-glycerol 3-phosphate [cytosol] | several | - | - | -
2-Acyl-sn-glycero-3-phosphatidate (n-C18:0) transporter via facilitated diffusion (periplasm) | 2-octadecanoyl-sn-glycerol 3-phosphate [periplasm] => 2-octadecanoyl-sn-glycerol 3-phosphate [cytosol] | several | - | - | -
2-Acyl-sn-glycero-3-phosphatidate (n-C18:1) transporter via facilitated diffusion (periplasm) | 2-octadec-11-enoyl-sn-glycerol 3-phosphate [periplasm] => 2-octadec-11-enoyl-sn-glycerol 3-phosphate [cytosol] | several | - | - | -
2-Acyl-sn-glycero-3-phosphoethanolamine (n-C12:0) transporter via facilitated diffusion (periplasm) | 2-Acyl-sn-glycero-3-phosphoethanolamine (n-C12:0) [periplasm] => 2-Acyl-sn-glycero-3-phosphoethanolamine (n-C12:0) [cytosol] | several | - | - | -
2-Acyl-sn-glycero-3-phosphoethanolamine (n-C14:0) transporter via facilitated diffusion (periplasm) | 2-Acyl-sn-glycero-3-phosphoethanolamine (n-C14:0) [periplasm] => 2-Acyl-sn-glycero-3-phosphoethanolamine (n-C14:0) [cytosol] | several | - | - | -
2-Acyl-sn-glycero-3-phosphoethanolamine (n-C14:1) transporter via facilitated diffusion (periplasm) | 2-Acyl-sn-glycero-3-phosphoethanolamine (n-C14:1) [periplasm] => 2-Acyl-sn-glycero-3-phosphoethanolamine (n-C14:1) [cytosol] | several | - | - | -
2-Acyl-sn-glycero-3-phosphoethanolamine (n-C16:0) transporter via facilitated diffusion (periplasm) | 2-Acyl-sn-glycero-3-phosphoethanolamine (n-C16:0) [periplasm] => 2-Acyl-sn-glycero-3-phosphoethanolamine (n-C16:0) [cytosol] | several | - | - | -
2-Acyl-sn-glycero-3-phosphoethanolamine (n-C16:1) transporter via facilitated diffusion (periplasm) | 2-Acyl-sn-glycero-3-phosphoethanolamine (n-C16:1) [periplasm] => 2-Acyl-sn-glycero-3-phosphoethanolamine (n-C16:1) [cytosol] | several | - | - | -
2-Acyl-sn-glycero-3-phosphoethanolamine (n-C18:0) transporter via facilitated diffusion (periplasm) | 2-Acyl-sn-glycero-3-phosphoethanolamine (n-C18:0) [periplasm] => 2-Acyl-sn-glycero-3-phosphoethanolamine (n-C18:0) [cytosol] | several | - | - | -
2-Acyl-sn-glycero-3-phosphoethanolamine (n-C18:1) transporter via facilitated diffusion (periplasm) | 2-Acyl-sn-glycero-3-phosphoethanolamine (n-C18:1) [periplasm] => 2-Acyl-sn-glycero-3-phosphoethanolamine (n-C18:1) [cytosol] | several | - | - | -
2-Acyl-sn-glycero-3-phosphoglycerol (n-C12:0) transporter via facilitated diffusion (periplasm) | 2-Acyl-sn-glycero-3-phosphoglycerol (n-C12:0) [periplasm] => 2-Acyl-sn-glycero-3-phosphoglycerol (n-C12:0) [cytosol] | several | - | - | -
2-Acyl-sn-glycero-3-phosphoglycerol (n-C14:0) transporter via facilitated diffusion (periplasm) | 2-Acyl-sn-glycero-3-phosphoglycerol (n-C14:0) [periplasm] => 2-Acyl-sn-glycero-3-phosphoglycerol (n-C14:0) [cytosol] | several | - | - | -
2-Acyl-sn-glycero-3-phosphoglycerol (n-C14:1) transporter via facilitated diffusion (periplasm) | 2-Acyl-sn-glycero-3-phosphoglycerol (n-C14:1) [periplasm] => 2-Acyl-sn-glycero-3-phosphoglycerol (n-C14:1) [cytosol] | several | - | - | -
2-Acyl-sn-glycero-3-phosphoglycerol (n-C16:0) transporter via facilitated diffusion (periplasm) | 2-Acyl-sn-glycero-3-phosphoglycerol (n-C16:0) [periplasm] => 2-Acyl-sn-glycero-3-phosphoglycerol (n-C16:0) [cytosol] | several | - | - | -
2-Acyl-sn-glycero-3-phosphoglycerol (n-C16:1) transporter via facilitated diffusion (periplasm) | 2-Acyl-sn-glycero-3-phosphoglycerol (n-C16:1) [periplasm] => 2-Acyl-sn-glycero-3-phosphoglycerol (n-C16:1) [cytosol] | several | - | - | -
2-Acyl-sn-glycero-3-phosphoglycerol (n-C18:0) transporter via facilitated diffusion (periplasm) | 2-Acyl-sn-glycero-3-phosphoglycerol (n-C18:0) [periplasm] => 2-Acyl-sn-glycero-3-phosphoglycerol (n-C18:0) [cytosol] | several | - | - | -
2-Acyl-sn-glycero-3-phosphoglycerol (n-C18:1) transporter via facilitated diffusion (periplasm) | 2-Acyl-sn-glycero-3-phosphoglycerol (n-C18:1) [periplasm] => 2-Acyl-sn-glycero-3-phosphoglycerol (n-C18:1) [cytosol] | several | - | - | -
4-hydroxybenzoaldehyde transport in via proton symport  (periplasm) | H+ [periplasm] + 4-Hydroxybenzaldehyde [periplasm] => H+ [cytosol] + 4-Hydroxybenzaldehyde [cytosol] | several | - | - | -
4 hydroxyphenylacetate transport in via proton symport periplasm | H+ [periplasm] + 4-Hydroxyphenylacetate [periplasm] => H+ [cytosol] + 4-Hydroxyphenylacetate [cytosol] | several | - | WP_018982120.1 | -
5-Dehydro-D-gluconate transport via proton symport, reversible (periplasm) | 5-Dehydro-D-gluconate [periplasm] + H+ [periplasm] <=> 5-Dehydro-D-gluconate [cytosol] + H+ [cytosol] | several | - | - | -
Acetoacetate transport via proton symport  (periplasm) | Acetoacetate [periplasm] + H+ [periplasm] <=> Acetoacetate [cytosol] + H+ [cytosol] | several | - | WP_018983167.1 | -
Acetate reversible transport via proton symport (periplasm) | Acetate [periplasm] + H+ [periplasm] <=> Acetate [cytosol] + H+ [cytosol] | several | - | WP_018983821.1 | -
Na+/Acetate symport (periplasm) | Acetate [periplasm] + Sodium [periplasm] <=> Acetate [cytosol] + Sodium [cytosol] | several | - | WP_018983821.1 | -
Adenine transport via proton symport (reversible) (periplasm) | Adenine [periplasm] + H+ [periplasm] <=> Adenine [cytosol] + H+ [cytosol] | several | - | WP_018981364.1 | -
L-alanine transport in via sodium symport (periplasm) | L-Alanine [periplasm] + Sodium [periplasm] => L-Alanine [cytosol] + Sodium [cytosol] | several | - | WP_018983932.1 | -
L-arabinose transport via proton antiport (periplasm) | L-Arabinose [cytosol] + H+ [periplasm] => H+ [cytosol] + L-Arabinose [periplasm] | several | - | WP_018981530.1 | -
Arginine/agmatine antiport (periplasm) | Agmatine [cytosol] + L-Arginine [periplasm] <=> L-Arginine [cytosol] + Agmatine [periplasm] | several | - | WP_040610085.1 | -
Arsenite transporter via sodium antiport (periplasm) | Arsenite [cytosol] + Sodium [periplasm] => Sodium [cytosol] + Arsenite [periplasm] | several | - | WP_018982405.1 | -
L-aspartate transport in via proton symport (periplasm) | L-Aspartate [periplasm] + H+ [periplasm] => L-Aspartate [cytosol] + H+ [cytosol] | several | - | WP_018981452.1 | -
Butyrate transport via proton symport, reversible (periplasm) | Butyrate (n-C4:0) [periplasm] + H+ [periplasm] <=> Butyrate (n-C4:0) [cytosol] + H+ [cytosol] | several | - | WP_018983167.1 or WP_018983821.1 | -
Butyrate transport via sodium symport (periplasm) | Butyrate (n-C4:0) [periplasm] + Sodium [periplasm] => Butyrate (n-C4:0) [cytosol] + Sodium [cytosol] | several | - | WP_018983821.1 | -
Choline transport via proton symport (periplasm) | Choline [periplasm] + H+ [periplasm] => Choline [cytosol] + H+ [cytosol] | several | - | WP_018981942.1 or WP_018982783.1 | -
CO2 transporter via diffusion (periplasm) | CO2 [periplasm] <=> CO2 [cytosol] | several | - | none (spontaneous) | -
D-alanine transport in via proton symport (periplasm) | D-Alanine [periplasm] + H+ [periplasm] => D-Alanine [cytosol] + H+ [cytosol] | several | - | - | -
1-deoxy-d-xyluose transport | H+ [periplasm] + 1-deoxy-D-xylulose [periplasm] => 1-deoxy-D-xylulose [cytosol] + H+ [cytosol] | several | - | - | -
Ethanolamine transport in via proton symport | Ethanolamine [periplasm] + H+ [periplasm] => Ethanolamine [cytosol] + H+ [cytosol] | several | - | - | -
Ethanol reversible transport via diffusion (periplasm) | Ethanol [periplasm] <=> Ethanol [cytosol] | several | - | none (spontaneous) | -
Iron (II) transport via ABC system (GTP) (periplasm) | GTP [cytosol] + H2O [cytosol] + Fe2+ [periplasm] => Fe2+ [cytosol] + GDP [cytosol] + H+ [cytosol] + Phosphate [cytosol] | several | - | WP_018984197.1 | -
Iron (III) transport via ABC system (GTP) (periplasm) | GTP [cytosol] + H2O [cytosol] + Fe3+ [periplasm] => Fe3+ [cytosol] + GDP [cytosol] + H+ [cytosol] + Phosphate [cytosol] | several | - | WP_018984197.1 | -
Enterochelin transport2 via ABC system periplasm | ATP [cytosol] + Enterochelin [cytosol] + H2O [cytosol] => ADP [cytosol] + H+ [cytosol] + Phosphate [cytosol] + Enterochelin [periplasm] | several | - | WP_018984707.1 | -
Formate transport via diffusion (cytoplasm to periplasm) | Formate [cytosol] => Formate [periplasm] | several | - | - | -
D-galacturonate transport via proton symport, reversible (periplasm) | D-Galacturonate [periplasm] + H+ [periplasm] <=> D-Galacturonate [cytosol] + H+ [cytosol] | several | - | - | -
D-glucose transport in via proton symport (periplasm) | D-Glucose [periplasm] + H+ [periplasm] => D-Glucose [cytosol] + H+ [cytosol] | several | - | WP_026294710.1 | -
D-glucuronate transport via proton symport, reversible (periplasm) | D-Glucuronate [periplasm] + H+ [periplasm] <=> D-Glucuronate [cytosol] + H+ [cytosol] | several | - | - | -
L-glutamate transport via proton symport, reversible (periplasm) | L-Glutamate [periplasm] + H+ [periplasm] <=> L-Glutamate [cytosol] + H+ [cytosol] | several | - | WP_018981452.1 | -
Sn-Glycerol 3-phosphate transport via ABC system (periplasm) | ATP [cytosol] + H2O [cytosol] + Glycerol 3-phosphate [periplasm] => ADP [cytosol] + Glycerol 3-phosphate [cytosol] + H+ [cytosol] + Phosphate [cytosol] | several | 3.6.3.20 | - | -
Glycerol transport via channel (periplasm) | Glycerol [cytosol] <=> Glycerol [periplasm] | several | - | none (spontaneous) | -
Glycine transport in via sodium symport (periplasm) | Glycine [periplasm] + Sodium [periplasm] => Glycine [cytosol] + Sodium [cytosol] | several | - | WP_018983932.1 | -
Glutathione export via ABC system (cytoplasm to periplasm) | ATP [cytosol] + Reduced glutathione [cytosol] + H2O [cytosol] => ADP [cytosol] + H+ [cytosol] + Phosphate [cytosol] + Reduced glutathione [periplasm] | several | - | WP_018981500.1 and WP_018982426.1 | -
Guanine transport via diffusion (periplasm) | Guanine [periplasm] <=> Guanine [cytosol] | several | - | - | -
Bicarbonate transport (Na/HCO3 cotransport periplasme) | Sodium [periplasm] + Bicarbonate [periplasm] => Bicarbonate [cytosol] + Sodium [cytosol] | several | - | WP_018983394.1 | -
H2O transport via diffusion (periplasm) | H2O [periplasm] <=> H2O [cytosol] | several | - | none (spontaneous) | -
Hydrogen transport diffusion (periplasm) | H2 [periplasm] <=> H2 [cytosol] | several | - | none (spontaneous) | -
Hexanoate transport via proton symport, reversible (periplasm) | H+ [periplasm] + Hexanoate (n-C6:0) [periplasm] <=> H+ [cytosol] + Hexanoate (n-C6:0) [cytosol] | several | - | WP_018983167.1 | -
Hypoxanthine transport (periplasm) | Hypoxanthine [periplasm] <=> Hypoxanthine [cytosol] | several | - | - | -
L-isoleucine reversible transport via proton symport (periplasm) | H+ [periplasm] + L-Isoleucine [periplasm] <=> H+ [cytosol] + L-Isoleucine [cytosol] | several | - | - | -
Na+/myo-inositol symporter (periplasm) | Myo-Inositol [periplasm] + Sodium [periplasm] => Myo-Inositol [cytosol] + Sodium [cytosol] | several | - | WP_018983724.1 | -
KDO(2)-lipid IV A transport via ABC system (periplasm) | ATP [cytosol] + H2O [cytosol] + KDO(2)-lipid IV(A) [cytosol] => ADP [cytosol] + H+ [cytosol] + Phosphate [cytosol] + KDO(2)-lipid IV(A) [periplasm] | several | - | WP_018981647.1 or WP_018984517.1 | -
L-leucine reversible transport via proton symport (periplasm) | H+ [periplasm] + L-Leucine [periplasm] <=> H+ [cytosol] + L-Leucine [cytosol] | several | - | - | -
L-lysine transport out via proton antiport (cytoplasm to periplasm) | L-Lysine [cytosol] + H+ [periplasm] => H+ [cytosol] + L-Lysine [periplasm] | several | - | WP_018983813.1 | -
Methanol reversible transport via diffusion (periplasm) | Methanol [periplasm] <=> Methanol [cytosol] | several | - | none (spontaneous) | -
Manganese (Mn+2) transport in via proton symport (periplasm) | H+ [periplasm] + Mn2+ [periplasm] => H+ [cytosol] + Mn2+ [cytosol] | several | - | WP_018983337.1 | -
Phosphatidate transport via ABC system (n-C12:0, periplasm) | ATP [cytosol] + H2O [cytosol] + 1,2-didodecanoyl-sn-glycerol 3-phosphate [cytosol] => ADP [cytosol] + H+ [cytosol] + Phosphate [cytosol] + 1,2-didodecanoyl-sn-glycerol 3-phosphate [periplasm] | several | - | WP_018981647.1 or WP_018984517.1 | -
Phosphatidate transport via ABC system (n-C14:0, periplasm) | ATP [cytosol] + H2O [cytosol] + 1,2-ditetradecanoyl-sn-glycerol 3-phosphate [cytosol] => ADP [cytosol] + H+ [cytosol] + Phosphate [cytosol] + 1,2-ditetradecanoyl-sn-glycerol 3-phosphate [periplasm] | several | - | WP_018981647.1 or WP_018984517.1 | -
Phosphatidate transport via ABC system (n-C14:1, periplasm) | ATP [cytosol] + H2O [cytosol] + 1,2-ditetradec-7-enoyl-sn-glycerol 3-phosphate [cytosol] => ADP [cytosol] + H+ [cytosol] + Phosphate [cytosol] + 1,2-ditetradec-7-enoyl-sn-glycerol 3-phosphate [periplasm] | several | - | WP_018981647.1 or WP_018984517.1 | -
Phosphatidate transport via ABC system (n-C16:0, periplasm) | ATP [cytosol] + H2O [cytosol] + 1,2-dihexadecanoyl-sn-glycerol 3-phosphate [cytosol] => ADP [cytosol] + H+ [cytosol] + Phosphate [cytosol] + 1,2-dihexadecanoyl-sn-glycerol 3-phosphate [periplasm] | several | - | WP_018981647.1 or WP_018984517.1 | -
Phosphatidate transport via ABC system (n-C16:1, periplasm) | ATP [cytosol] + H2O [cytosol] + 1,2-dihexadec-9-enoyl-sn-glycerol 3-phosphate [cytosol] => ADP [cytosol] + H+ [cytosol] + Phosphate [cytosol] + 1,2-dihexadec-9-enoyl-sn-glycerol 3-phosphate [periplasm] | several | - | WP_018981647.1 or WP_018984517.1 | -
Phosphatidate transport via ABC system (n-C18:0, periplasm) | ATP [cytosol] + H2O [cytosol] + 1,2-dioctadecanoyl-sn-glycerol 3-phosphate [cytosol] => ADP [cytosol] + H+ [cytosol] + Phosphate [cytosol] + 1,2-dioctadecanoyl-sn-glycerol 3-phosphate [periplasm] | several | - | WP_018981647.1 or WP_018984517.1 | -
Phosphatidate transport via ABC system (n-C18:1, periplasm) | ATP [cytosol] + H2O [cytosol] + 1,2-dioctadec-11-enoyl-sn-glycerol 3-phosphate [cytosol] => ADP [cytosol] + H+ [cytosol] + Phosphate [cytosol] + 1,2-dioctadec-11-enoyl-sn-glycerol 3-phosphate [periplasm] | several | - | WP_018981647.1 or WP_018984517.1 | -
Phenylacetic acid transport via sodium symport MSF | Sodium [periplasm] + Phenylacetic acid [periplasm] <=> Sodium [cytosol] + Phenylacetic acid [cytosol] | several | - | - | -
Phosphatidylethanolamine transport via ABC system (n-C12:0, periplasm) | ATP [cytosol] + H2O [cytosol] + Phosphatidylethanolamine (didodecanoyl, n-C12:0) [cytosol] => ADP [cytosol] + H+ [cytosol] + Phosphate [cytosol] + Phosphatidylethanolamine (didodecanoyl, n-C12:0) [periplasm] | several | - | WP_018981647.1 or WP_018983111.1 or WP_018984517.1 | -
Phosphatidylethanolamine transport via ABC system (n-C14:0, periplasm) | ATP [cytosol] + H2O [cytosol] + Phosphatidylethanolamine (ditetradecanoyl, n-C14:0) [cytosol] => ADP [cytosol] + H+ [cytosol] + Phosphate [cytosol] + Phosphatidylethanolamine (ditetradecanoyl, n-C14:0) [periplasm] | several | - | WP_018981647.1 or WP_018984517.1 | -
Phosphatidylethanolamine transport via ABC system (n-C14:1, periplasm) | ATP [cytosol] + H2O [cytosol] + Phosphatidylethanolamine (ditetradec-7-enoyl, n-C14:1) [cytosol] => ADP [cytosol] + H+ [cytosol] + Phosphate [cytosol] + Phosphatidylethanolamine (ditetradec-7-enoyl, n-C14:1) [periplasm] | several | - | WP_018981647.1 or WP_018984517.1 | -
Phosphatidylethanolamine transport via ABC system (n-C16:0, periplasm) | ATP [cytosol] + H2O [cytosol] + Phosphatidylethanolamine (dihexadecanoyl, n-C16:0) [cytosol] => ADP [cytosol] + H+ [cytosol] + Phosphate [cytosol] + Phosphatidylethanolamine (dihexadecanoyl, n-C16:0) [periplasm] | several | - | WP_018981647.1 or WP_018983111.1 or WP_018984517.1 | -
Phosphatidylethanolamine transport via ABC system (n-C16:1, periplasm) | ATP [cytosol] + H2O [cytosol] + Phosphatidylethanolamine (dihexadec-9enoyl, n-C16:1) [cytosol] => ADP [cytosol] + H+ [cytosol] + Phosphate [cytosol] + Phosphatidylethanolamine (dihexadec-9enoyl, n-C16:1) [periplasm] | several | - | WP_018981647.1 or WP_018983111.1 or WP_018984517.1 | -
Phosphatidylethanolamine transport via ABC system (n-C18:0, periplasm) | ATP [cytosol] + H2O [cytosol] + Phosphatidylethanolamine (dioctadecanoyl, n-C18:0) [cytosol] => ADP [cytosol] + H+ [cytosol] + Phosphate [cytosol] + Phosphatidylethanolamine (dioctadecanoyl, n-C18:0) [periplasm] | several | - | WP_018981647.1 or WP_018983111.1 or WP_018984517.1 | -
Phosphatidylethanolamine transport via ABC system (n-C18:1, periplasm) | ATP [cytosol] + H2O [cytosol] + Phosphatidylethanolamine (dioctadec-11-enoyl, n-C18:1) [cytosol] => ADP [cytosol] + H+ [cytosol] + Phosphate [cytosol] + Phosphatidylethanolamine (dioctadec-11-enoyl, n-C18:1) [periplasm] | several | - | WP_018981647.1 or WP_018983111.1 or WP_018984517.1 | -
Phosphatidylglycerol transport via ABC system (n-C12:0, periplasm) | ATP [cytosol] + H2O [cytosol] + Phosphatidylglycerol (didodecanoyl, n-C12:0) [cytosol] => ADP [cytosol] + H+ [cytosol] + Phosphate [cytosol] + Phosphatidylglycerol (didodecanoyl, n-C12:0) [periplasm] | several | - | WP_018981647.1 or WP_018984517.1 | -
Phosphatidylglycerol transport via ABC system (n-C14:0, periplasm) | ATP [cytosol] + H2O [cytosol] + Phosphatidylglycerol (ditetradecanoyl, n-C14:0) [cytosol] => ADP [cytosol] + H+ [cytosol] + Phosphate [cytosol] + Phosphatidylglycerol (ditetradecanoyl, n-C14:0) [periplasm] | several | - | WP_018981647.1 or WP_018984517.1 | -
Phosphatidylglycerol transport via ABC system (n-C14:1, periplasm) | ATP [cytosol] + H2O [cytosol] + Phosphatidylglycerol (ditetradec-7-enoyl, n-C14:1) [cytosol] => ADP [cytosol] + H+ [cytosol] + Phosphate [cytosol] + Phosphatidylglycerol (ditetradec-7-enoyl, n-C14:1) [periplasm] | several | - | WP_018981647.1 or WP_018984517.1 | -
Phosphatidylglycerol transport via ABC system (n-C16:0, periplasm) | ATP [cytosol] + H2O [cytosol] + Phosphatidylglycerol (dihexadecanoyl, n-C16:0) [cytosol] => ADP [cytosol] + H+ [cytosol] + Phosphate [cytosol] + Phosphatidylglycerol (dihexadecanoyl, n-C16:0) [periplasm] | several | - | WP_018981647.1 or WP_018984517.1 | -
Phosphatidylglycerol transport via ABC system (n-C16:1, periplasm) | ATP [cytosol] + H2O [cytosol] + Phosphatidylglycerol (dihexadec-9-enoyl, n-C16:1) [cytosol] => ADP [cytosol] + H+ [cytosol] + Phosphate [cytosol] + Phosphatidylglycerol (dihexadec-9-enoyl, n-C16:1) [periplasm] | several | - | WP_018981647.1 or WP_018984517.1 | -
Phosphatidylglycerol transport via ABC system (n-C18:0, periplasm) | ATP [cytosol] + H2O [cytosol] + Phosphatidylglycerol (dioctadecanoyl, n-C18:0) [cytosol] => ADP [cytosol] + H+ [cytosol] + Phosphate [cytosol] + Phosphatidylglycerol (dioctadecanoyl, n-C18:0) [periplasm] | several | - | WP_018981647.1 or WP_018984517.1 | -
Phosphatidylglycerol transport via ABC system (n-C18:1, periplasm) | ATP [cytosol] + H2O [cytosol] + Phosphatidylglycerol (dioctadec-11-enoyl, n-C18:1) [cytosol] => ADP [cytosol] + H+ [cytosol] + Phosphate [cytosol] + Phosphatidylglycerol (dioctadec-11-enoyl, n-C18:1) [periplasm] | several | - | WP_018981647.1 or WP_018984517.1 | -
Phosphatidylglycerophosphate transport via ABC system (n-C12:0, periplasm) | ATP [cytosol] + H2O [cytosol] + Phosphatidylglycerophosphate (didodecanoyl, n-C12:0) [cytosol] => ADP [cytosol] + H+ [cytosol] + Phosphate [cytosol] + Phosphatidylglycerophosphate (didodecanoyl, n-C12:0) [periplasm] | several | - | WP_018981647.1 or WP_018983111.1 or WP_018984517.1 | -
Phosphatidylglycerophosphate transport via ABC system (n-C14:0, periplasm) | ATP [cytosol] + H2O [cytosol] + Phosphatidylglycerophosphate (ditetradecanoyl, n-C14:0) [cytosol] => ADP [cytosol] + H+ [cytosol] + Phosphate [cytosol] + Phosphatidylglycerophosphate (ditetradecanoyl, n-C14:0) [periplasm] | several | - | WP_018981647.1 or WP_018984517.1 | -
Phosphatidylglycerophosphate transport via ABC system (n-C14:1, periplasm) | ATP [cytosol] + H2O [cytosol] + Phosphatidylglycerophosphate (ditetradec-7-enoyl, n-C14:1) [cytosol] => ADP [cytosol] + H+ [cytosol] + Phosphate [cytosol] + Phosphatidylglycerophosphate (ditetradec-7-enoyl, n-C14:1) [periplasm] | several | - | WP_018981647.1 or WP_018984517.1 | -
Phosphatidylglycerophosphate transport via ABC system (n-C16:0, periplasm) | ATP [cytosol] + H2O [cytosol] + Phosphatidylglycerophosphate (dihexadecanoyl, n-C16:0) [cytosol] => ADP [cytosol] + H+ [cytosol] + Phosphate [cytosol] + Phosphatidylglycerophosphate (dihexadecanoyl, n-C16:0) [periplasm] | several | - | WP_018981647.1 or WP_018983111.1 or WP_018984517.1 | -
Phosphatidylglycerophosphate transport via ABC system (n-C16:1, periplasm) | ATP [cytosol] + H2O [cytosol] + Phosphatidylglycerophosphate (dihexadec-9-enoyl, n-C16:1) [cytosol] => ADP [cytosol] + H+ [cytosol] + Phosphate [cytosol] + Phosphatidylglycerophosphate (dihexadec-9-enoyl, n-C16:1) [periplasm] | several | - | WP_018981647.1 or WP_018983111.1 or WP_018984517.1 | -
Phosphatidylglycerophosphate transport via ABC system (n-C18:0, periplasm) | ATP [cytosol] + H2O [cytosol] + Phosphatidylglycerophosphate (dioctadecanoyl, n-C18:0) [cytosol] => ADP [cytosol] + H+ [cytosol] + Phosphate [cytosol] + Phosphatidylglycerophosphate (dioctadecanoyl, n-C18:0) [periplasm] | several | - | WP_018981647.1 or WP_018983111.1 or WP_018984517.1 | -
Phosphatidylglycerophosphate transport via ABC system (n-C18:1, periplasm) | ATP [cytosol] + H2O [cytosol] + Phosphatidylglycerophosphate (dioctadec-11-enoyl, n-C18:1) [cytosol] => ADP [cytosol] + H+ [cytosol] + Phosphate [cytosol] + Phosphatidylglycerophosphate (dioctadec-11-enoyl, n-C18:1) [periplasm] | several | - | WP_018981647.1 or WP_018983111.1 or WP_018984517.1 | -
H+/Propionate symporter (periplasm) | H+ [periplasm] + Propionate (n-C3:0) [periplasm] => H+ [cytosol] + Propionate (n-C3:0) [cytosol] | several | - | WP_018983821.1 | -
Na+/Propionate symporter (periplasm) | Sodium [periplasm] + Propionate (n-C3:0) [periplasm] => Sodium [cytosol] + Propionate (n-C3:0) [cytosol] | several | - | WP_018983821.1 | -
3-phenylpropionate transport via proton symport, reversible (periplasm) | H+ [periplasm] + Phenylpropanoate [periplasm] <=> H+ [cytosol] + Phenylpropanoate [cytosol] | several | - | WP_018984611.1 | -
L-Prolinylglycine (Pro-Gly) transport via ABC system (periplasm) | ATP [cytosol] + H2O [cytosol] + L-Prolinylglycine [periplasm] => ADP [cytosol] + H+ [cytosol] + Phosphate [cytosol] + L-Prolinylglycine [cytosol] | several | - | - | -
Na+/Proline-L symporter (periplasm) | Sodium [periplasm] + L-Proline [periplasm] => Sodium [cytosol] + L-Proline [cytosol] | several | - | WP_018984490.1 | -
Putrescine transport in via proton symport | H+ [periplasm] + Putrescine [periplasm] => H+ [cytosol] + Putrescine [cytosol] | several | - | - | -
Pyruvate reversible transport via proton symport (periplasm) | H+ [periplasm] + Pyruvate [periplasm] <=> H+ [cytosol] + Pyruvate [cytosol] | several | - | WP_018983821.1 | -
Pyruvate transport via sodium symport | Sodium [periplasm] + Pyruvate [periplasm] => Sodium [cytosol] + Pyruvate [cytosol] | several | - | WP_018983821.1 | -
Salmochelin S4 transport via ABC system periplasm | ATP [cytosol] + H2O [cytosol] + Salmochelin-S4 [cytosol] => ADP [cytosol] + H+ [cytosol] + Phosphate [cytosol] + Salmochelin-S4 [periplasm] | several | - | WP_018984707.1 | -
Taurine transport via ABC system (periplasm) | ATP [cytosol] + H2O [cytosol] + Taurine [periplasm] => ADP [cytosol] + H+ [cytosol] + Phosphate [cytosol] + Taurine [cytosol] | several | 3.6.3.36 | - | -
Toluene transport via diffusion | Toluene [periplasm] <=> Toluene [cytosol] | several | - | - | -
Trehalose transport via PEP:Pyr PTS (periplasm) | Phosphoenolpyruvate [cytosol] + Trehalose [periplasm] => Pyruvate [cytosol] + Alpha,alpha'-Trehalose 6-phosphate [cytosol] | several | 2.7.1.69 | - | -
L-valine reversible transport via proton symport (periplasm) | H+ [periplasm] + L-Valine [periplasm] <=> H+ [cytosol] + L-Valine [cytosol] | several | - | - | -
L-xylulose transport in via proton symport (periplasm) | H+ [periplasm] + L-Xylulose [periplasm] => H+ [cytosol] + L-Xylulose [cytosol] | several | - | - | -
Arsenate reversible transport via symport (periplasm) | H+ [periplasm] + Arsenate [periplasm] <=> Arsenate [cytosol] + H+ [cytosol] | several | - | - | -
Arsenate transporter via sodium antiport (periplasm) | Arsenate [cytosol] + Sodium [periplasm] => Sodium [cytosol] + Arsenate [periplasm] | several | - | WP_018982405.1 | -
L-cysteine export via ABC system (cytoplasm to periplasm) | ATP [cytosol] + L-Cysteine [cytosol] + H2O [cytosol] => ADP [cytosol] + H+ [cytosol] + Phosphate [cytosol] + L-Cysteine [periplasm] | several | 3.6.3.21 | WP_018981500.1 and WP_018982426.1 | -
L-cysteine uptake via ABC system (periplasm) | ATP [cytosol] + H2O [cytosol] + L-Cysteine [periplasm] => ADP [cytosol] + L-Cysteine [cytosol] + H+ [cytosol] + Phosphate [cytosol] | several | 3.6.3.21 | - | -
D-arabinose transport via proton symport (periplasm) | H+ [periplasm] + D Arabinose [periplasm] => H+ [cytosol] + D Arabinose [cytosol] | several | - | WP_018983366.1 | -
D-arabinose transport via proton antiport (periplasm) | H+ [periplasm] + D Arabinose [cytosol] => H+ [cytosol] + D Arabinose [periplasm] | several | - | WP_018981530.1 or WP_018984140.1 | -
Indole transport via proton symport, irreversible (periplasm) | H+ [cytosol] + Indole [cytosol] => H+ [periplasm] + Indole [periplasm] | several | - | WP_018984286.1 or (WP_018984286.1 and WP_018984450.1) or (WP_018984450.1 and WP_018984451.1) or (WP_018982882.1 and WP_018984286.1 and WP_018984450.1) | -
Indole transport via proton symport, reversible (periplasm) | H+ [periplasm] + Indole [periplasm] <=> H+ [cytosol] + Indole [cytosol] | several | - | - | -
Lactose transport via proton aniport (periplasm) | Lactose [cytosol] + H+ [periplasm] => H+ [cytosol] + Lactose [periplasm] | several | - | WP_018981530.1 | -
Lactose transport via proton symport (periplasm) | H+ [periplasm] + Lactose [periplasm] <=> H+ [cytosol] + Lactose [cytosol] | several | - | WP_083928600.1 | -
Melibiose transport in via symport (periplasm) | H+ [periplasm] + Melibiose [periplasm] => H+ [cytosol] + Melibiose [cytosol] | several | - | - | -
Melibiose transport in via antiport (periplasm) | Melibiose [cytosol] + H+ [periplasm] => H+ [cytosol] + Melibiose [periplasm] | several | - | WP_018981530.1 | -

Genes: WP_018982120.1, WP_018983167.1, WP_018983821.1, WP_018981364.1, WP_018983932.1, WP_018981530.1, WP_040610085.1, WP_018982405.1, WP_018981452.1, WP_018981942.1, WP_018982783.1, WP_018981500.1, WP_018982426.1, WP_018983366.1, WP_018984140.1, WP_018984197.1, WP_018984707.1, WP_026294710.1, WP_018983394.1, WP_018984286.1, WP_018984450.1, WP_018984451.1, WP_018982882.1, WP_018983724.1, WP_018981647.1, WP_018984517.1, WP_083928600.1, WP_018983813.1, WP_018983337.1, WP_018983111.1, WP_018984611.1, WP_018984490.1